Pathway: Mismatch repair - Corynebacterium wankanglinii
KEGG pathway cwk03430
Organism: Corynebacterium wankanglinii (Prokaryotes > Bacteria > Actinomycetota > Corynebacterium)
The steps and any description are KEGG's general ones. This genome's genes are matched to them by orthology.
Class: Genetic Information Processing > Replication and repair

[Genes]
  IA203_03300: ATP-dependent DNA helicase UvrD2 [K03657; EC 5.6.2.4]
  pcrA (IA203_03890): DNA helicase PcrA [K03657; EC 5.6.2.4]
  IA203_04555: exodeoxyribonuclease VII small subunit [K03602; EC 3.1.11.6]
  IA203_00085: single-stranded DNA-binding protein [K03111]
  IA203_09530: hypothetical protein [K03111]
  dnaN (IA203_00650): DNA polymerase III subunit beta [K02338; EC 2.7.7.7]
  IA203_01300: DNA polymerase III subunit gamma and tau [K02343; EC 2.7.7.7]
  IA203_01585: DNA polymerase III subunit delta' [K02341; EC 2.7.7.7]
  IA203_04115: 3'-5' exonuclease [K02342; EC 2.7.7.7]
  IA203_05590: 3'-5' exonuclease [K02342; EC 2.7.7.7]
  IA203_08050: DNA polymerase III subunit epsilon [K02342; EC 2.7.7.7]
  ligA (IA203_05595): NAD-dependent DNA ligase LigA [K01972; EC 6.5.1.2]
